Pathway: Naphthalene degradation - Streptomyces yunnanensis
KEGG pathway syun00626
Organism: Streptomyces yunnanensis (Prokaryotes > Bacteria > Actinomycetota > Streptomyces)
Derived from the reference map by orthology, which does not show that the pathway is active here.
Class: Metabolism > Xenobiotics biodegradation and metabolism

Reactions:
1-Hydroxymethylnaphthalene => 1-Naphthaldehyde. 1-Hydroxymethylnaphthalene + NAD+ <=> 1-Naphthaldehyde + NADH + H+ (R06917, EC 1.1.1.1). Catalysed by S-(hydroxymethyl)glutathione dehydrogenase / alcohol dehydrogenase: MOV08_28875, MOV08_31825; alcohol dehydrogenase, propanol-preferring: MOV08_04740.
(2-Naphthyl)methanol => 2-Naphthaldehyde. (2-Naphthyl)methanol + NAD+ <=> 2-Naphthaldehyde + NADH + H+ (R06927, EC 1.1.1.1). Catalysed by S-(hydroxymethyl)glutathione dehydrogenase / alcohol dehydrogenase: MOV08_28875, MOV08_31825; alcohol dehydrogenase, propanol-preferring: MOV08_04740.
